L-isoleucine biosynthesis in Terrihabitans soli

Class: Amino-acid biosynthesis. Proteins placed by automatic annotation (unreviewed entries).

Sub-pathway: 2-oxobutanoate from L-threonine
Step 1 of 1: L-serine ammonia-lyase (EC 4.3.1.17). Genes: IZ6_13400 (A0A6S6QSJ8)
  L-serine = pyruvate + NH4(+) [RHEA:19169]

Sub-pathway: 2-oxobutanoate from pyruvate
Step 1 of 3: (R)-citramalate synthase (EC 2.3.3.21). Genes: IZ6_11330 (A0A6S6QV66)
  pyruvate + acetyl-CoA + H2O = (3R)-citramalate + CoA + H(+) [RHEA:19045]

Sub-pathway: L-isoleucine from 2-oxobutanoate
Step 1 of 4: acetolactate synthase (EC 2.2.1.6). Genes: ilvH (IZ6_21090, A0A6S6QLT2), IZ6_21100 (A0A6S6QUY0)
  2 pyruvate + H(+) = (2S)-2-acetolactate + CO2 [RHEA:25249]
Step 2 of 4: ketol-acid reductoisomerase (NADP(+)) (EC 1.1.1.86); ketol-acid reductoisomerase [NAD(P)(+)] (EC 1.1.1.383). Genes: ilvC (IZ6_21080, A0A6S6QJC4)
  (2R)-2,3-dihydroxy-3-methylbutanoate + NADP(+) = (2S)-2-acetolactate + NADPH + H(+) [RHEA:22068]
  (2R,3R)-2,3-dihydroxy-3-methylpentanoate + NADP(+) = (S)-2-ethyl-2-hydroxy-3-oxobutanoate + NADPH + H(+) [RHEA:13493]
Step 3 of 4: dihydroxy-acid dehydratase (EC 4.2.1.9). Genes: ilvD2 (IZ6_14300, A0A6S6QSV7)
  (2R,3R)-2,3-dihydroxy-3-methylpentanoate = (S)-3-methyl-2-oxopentanoate + H2O [RHEA:27694]
  (2R)-2,3-dihydroxy-3-methylbutanoate = 3-methyl-2-oxobutanoate + H2O [RHEA:24809]
Step 4 of 4: branched-chain-amino-acid transaminase (EC 2.6.1.42). Genes: ilvE (IZ6_08580, A0A6S6QG75)
  L-leucine + 2-oxoglutarate = 4-methyl-2-oxopentanoate + L-glutamate [RHEA:18321]
  L-isoleucine + 2-oxoglutarate = (S)-3-methyl-2-oxopentanoate + L-glutamate [RHEA:24801]
  L-valine + 2-oxoglutarate = 3-methyl-2-oxobutanoate + L-glutamate [RHEA:24813]
